One subsystem of EMBL GEMs Mycobacterium parafortuitum CCUG 20999, a genome-scale metabolic model of Mycobacterium parafortuitum CCUG 20999: 6 reactions and 10 genes.
The model file names no subsystems; reactions are grouped by the subsystem or pathway that their identifiers have in BiGG, VMH, KEGG or MetaCyc, so a group may be only a fragment of its pathway.

- L-Lysine + O2 => CO2 + H+ + H2O + 5-Aminopentanamide in the cytosol. Lysine oxygenase (EC 1.13.12.2), encoded by WP_083142857.1.
- H2O + 5-Aminopentanamide => 5-Aminopentanoate + Ammonia in the cytosol. APENTAMAH (EC 3.5.1.30), encoded by WP_083145912.1.
- 2-Oxoglutarate + 5-Aminopentanoate <=> L-Glutamate + 5-Oxopentanoate in the cytosol. 5-aminopentanoate:2-oxoglutarate aminotransferase (EC 2.6.1.48), encoded by WP_083142407.1 or WP_083142457.1.
- H2O + NAD+ + 5-Oxopentanoate => 2 H+ + NADH + Glutarate in the cytosol. Glutarate-semialdehyde:NAD+ oxidoreductase (EC 1.2.1.20), encoded by WP_083141194.1 or WP_083144715.1 or WP_083145686.1 or WP_083146126.1.
- ATP + CoA + Glutarate => ADP + Phosphate + Glutaryl-CoA in the cytosol. Glutaryl-CoA synthetase (EC 6.2.1.6), no gene assigned.
- FAD + H+ + Glutaryl-CoA => Crotonoyl-CoA + CO2 + FADH2 in the cytosol. Glutaryl-CoA dehydrogenase (citosol) (EC 1.3.99.7), encoded by WP_083143686.1 or WP_083145458.1.

Genes: WP_083145912.1, WP_083142407.1, WP_083142457.1, WP_083143686.1, WP_083145458.1, WP_083142857.1, WP_083141194.1, WP_083144715.1, WP_083145686.1, WP_083146126.1

Subsystem: Lysine metabolism